RNA polymerase - Anoxybacillus ayderensis
KEGG pathway aayd03020
Organism: Anoxybacillus ayderensis (Prokaryotes > Bacteria > Bacilli > Anoxybacillus)
Projected from a reference pathway through KEGG orthologs, so not all of it need apply to this organism.
Only part of this genome's gene assignments is listed here.
Class: Genetic Information Processing > Transcription

Genes:
  B379_06100: DNA-directed RNA polymerase subunit alpha [K03040; EC 2.7.7.6]
  rpoB (B379_06280): DNA-directed RNA polymerase subunit beta [K03043; EC 2.7.7.6]
  rpoC (B379_06275): DNA-directed RNA polymerase subunit beta' [K03046; EC 2.7.7.6]
  B379_07490: DNA-directed RNA polymerase subunit delta [K03048]
  B379_01420: DNA-directed RNA polymerase subunit omega [K03060; EC 2.7.7.6]
